D-alanine biosynthesis in Albidovulum denitrificans

Class: Amino-acid biosynthesis. Proteins placed by automatic annotation (unreviewed entries).

Sub-pathway: D-alanine from L-alanine
Step 1 of 1: alanine racemase (EC 5.1.1.1). Genes: LX70_00054 (A0A2S8SBM3)
  L-alanine = D-alanine [RHEA:20249]
